Nitrate reduction (denitrification) in Natronobacterium lacisalsi AJ5

Class: Nitrogen metabolism. Proteins placed by automatic annotation (unreviewed entries).

Sub-pathway: dinitrogen from nitrate
Step 4 of 4: nitrous-oxide reductase (EC 1.7.2.4). Genes: C445_11656 (M0LHQ1)
  N2 + 2 Fe(III)-[cytochrome c] + H2O = nitrous oxide + 2 Fe(II)-[cytochrome c] + 2 H(+) [RHEA:43108]
